Amino sugar and nucleotide sugar metabolism in uncultured Gardnerella sp.
Subsystem of 293424.5 (emmamglass/bacterialvaginosis_interactions), a genome-scale metabolic model of uncultured Gardnerella sp.. It holds 10 reactions and 5 genes.
The model file names no subsystems; reactions are grouped by the subsystem or pathway that their identifiers have in BiGG, VMH, KEGG or MetaCyc, so a group may be only a fragment of its pathway.
Gene identifiers with a prefix, such as gva:HMPREF0424_0240, appear to be sequence matches in KEGG and can belong to other species.

1. UDP-N-acetylmuramate:NADP+ oxidoreductase (rxn02285_c), EC 1.1.1.158, 1.3.1.98
   NADP + UDP-MurNAc <=> UDP-N-acetylglucosamine enolpyruvate + NADPH + H+  (cytosol)
   Genes: gva:HMPREF0424_0240

2. UDP-N-acetylmuramate:NADP+ oxidoreductase (rxn02284_c), EC 1.1.1.158, 1.3.1.98
   UDP-MurNAc + NAD <=> NADH + H+ + UDP-N-acetylglucosamine enolpyruvate  (cytosol)
   Genes: gva:HMPREF0424_0240

3. N-Acetyl-D-glucosamine-6-phosphate amidohydrolase (rxn01484_c), EC 3.5.1.25
   N-Acetyl-D-glucosamine 6-phosphate + H2O <=> Acetate + D-Glucosamine phosphate  (cytosol)
   Genes: gvg:HMPREF0421_20182

4. Phosphoglucosamine Mutase (rxn32450_c), EC 5.4.2.10
   D-Glucosamine phosphate <=> D-Glucosamine1-phosphate  (cytosol)
   Genes: gva:HMPREF0424_1148

5. D-Glucosamine-6-Phosphate Aminohydrolase (Ketol Isomerizing) (rxn15061_c), EC 3.5.99.6
   H2O + D-Glucosamine phosphate <=> 6-O-phosphonato-beta-D-fructofuranose + NH3  (cytosol)
   Genes: gvh:HMPREF9231_0060

6. Udp-4-Deoxy-4-Formamido-L-Arabinose:Undecaprenyl-Phosphate 4-Deoxy-4-Formamido-L-Arabinosyltransferase (rxn07476_c), EC 2.4.2.-, 2.7.8.30
   UDP-L-Ara4FN + H+ + Undecaprenylphosphate <=> Undecaprenyl phosphate alpha-L-Ara4FN + UDP  (cytosol)
   Genes: dao:Desac_2864

7. N-Acetyl-D-Glucosamine 2-Epimerase (rxn00897_c), EC 2.7.1.59, 5.1.3.8
   N-Acetyl-D-glucosamine <=> N-Acetyl-D-mannosamine  (cytosol)

8. N-Acetyl-D-Mannosamine N-Acetylmannosaminohydrolase (rxn01953_c), EC 3.2.1.-, 5.1.3.14
   UDP + N-Acetyl-D-mannosamine <=> UDP-N-acetyl-D-mannosamine + H2O  (cytosol)

9. Protein-N(pai)-phosphohistidine:sugar N(pai)-phosphotransferase (rxn14191_c), EC 2.7.1.69
   N-Acetylmuramate + Protein N-pros-phosphohistidine <=> Protein histidine + MurNAc 6-phosphate  (cytosol)

10. Phosphoenolpyruvate:Udp-N-Acetyl-D-Glucosamine 1-Carboxyvinyl-Transferase (rxn00461_c), EC 2.5.1.7
   UDP-N-acetylglucosamine + Phosphoenolpyruvate => UDP-N-acetylglucosamine enolpyruvate + Phosphate  (cytosol)